Pathway: Pentose phosphate pathway - Gordonia hongkongensis
KEGG pathway ghn00030
Organism: Gordonia hongkongensis (Prokaryotes > Bacteria > Actinomycetota > Gordonia)
The steps and any description are KEGG's general ones. This genome's genes are matched to them by orthology.
Class: Metabolism > Carbohydrate metabolism

## Pentose phosphate pathway (Pentose phosphate cycle) (module M00004, partly present)
Step 1: beta-D-Glucose 6-phosphate => D-Glucono-1,5-lactone 6-phosphate. beta-D-Glucose 6-phosphate + NADP+ <=> D-Glucono-1,5-lactone 6-phosphate + NADPH + H+ (R02736, EC 1.1.1.363, 1.1.1.49). Catalysed by glucose-6-phosphate 1-dehydrogenase: zwf (MVF96_11625), MVF96_20115. Alternatively: beta-D-Glucose 6-phosphate + NAD+ <=> D-Glucono-1,5-lactone 6-phosphate + NADH + H+ (R10907, EC 1.1.1.363). Catalysed by glucose-6-phosphate 1-dehydrogenase: zwf, MVF96_20115.
Step 2: D-Glucono-1,5-lactone 6-phosphate => 6-Phospho-D-gluconate. D-Glucono-1,5-lactone 6-phosphate + H2O <=> 6-Phospho-D-gluconate (R02035, EC 3.1.1.31). Catalysed by 6-phosphogluconolactonase: pgl (MVF96_11615).
Step 3: 6-Phospho-D-gluconate => D-Ribulose 5-phosphate. Reaction R01528 or R10221. No gene is listed for this step.
Step 4: D-Ribulose 5-phosphate <=> D-Xylulose 5-phosphate (R01529, EC 5.1.3.1). Catalysed by ribulose-phosphate 3-epimerase: rpe (MVF96_11540).
Step 5: From the product of step 3: D-Ribulose 5-phosphate <=> D-Ribose 5-phosphate. D-Ribose 5-phosphate <=> D-Ribulose 5-phosphate (R01056, EC 5.3.1.6). Catalysed by ribose 5-phosphate isomerase B: MVF96_10010.
Step 6: D-Ribose 5-phosphate + D-Xylulose 5-phosphate <=> Sedoheptulose 7-phosphate + D-Glyceraldehyde 3-phosphate. Reaction R01641. No gene is listed for this step.
Step 7: Sedoheptulose 7-phosphate + D-Glyceraldehyde 3-phosphate <=> D-Erythrose 4-phosphate + D-Fructose 6-phosphate (R08575, EC 2.2.1.2). Catalysed by transaldolase: tal (MVF96_11630).
Step 8: D-Erythrose 4-phosphate + D-Xylulose 5-phosphate <=> D-Fructose 6-phosphate + D-Glyceraldehyde 3-phosphate. Reaction R01067. No gene is listed for this step.
Step 9: D-Fructose 6-phosphate <=> alpha-D-Glucose 6-phosphate. alpha-D-Glucose 6-phosphate <=> D-Fructose 6-phosphate (R13199, EC 5.3.1.9). Catalysed by glucose-6-phosphate isomerase: pgi (MVF96_06660).
Step 10: alpha-D-Glucose 6-phosphate <=> beta-D-Glucose 6-phosphate (R02739, EC 5.3.1.9). Catalysed by glucose-6-phosphate isomerase: pgi.

## Formaldehyde assimilation, ribulose monophosphate pathway (module M00345, partly present)
Step 1: D-Ribulose 5-phosphate + Formaldehyde <=> D-arabino-Hex-3-ulose 6-phosphate. Reaction R05338. No gene is listed for this step.
Step 2: D-arabino-Hex-3-ulose 6-phosphate <=> D-Fructose 6-phosphate. Reaction R05339. No gene is listed for this step.
Step 3: D-Fructose 6-phosphate => D-Fructose 1,6-bisphosphate. ATP + D-Fructose 6-phosphate <=> ADP + D-Fructose 1,6-bisphosphate (R00756, EC 2.7.1.11). Catalysed by ATP-dependent phosphofructokinase / diphosphate-dependent phosphofructokinase: MVF96_16150.
Step 4: D-Fructose 1,6-bisphosphate <=> D-Glyceraldehyde 3-phosphate. D-Fructose 1,6-bisphosphate <=> Glycerone phosphate + D-Glyceraldehyde 3-phosphate (R01068, EC 4.1.2.13). Catalysed by fructose-bisphosphate aldolase, class II: fbaA (MVF96_19825).

## Further reactions
D-Ribose 5-phosphate <=> 5-Phospho-alpha-D-ribose 1-diphosphate. ATP + D-Ribose 5-phosphate <=> AMP + 5-Phospho-alpha-D-ribose 1-diphosphate (R01049, EC 2.7.6.1). Catalysed by ribose-phosphate pyrophosphokinase: MVF96_07495.
D-Fructose 6-phosphate <=> D-Fructose 1,6-bisphosphate. Diphosphate + D-Fructose 6-phosphate <=> Orthophosphate + D-Fructose 1,6-bisphosphate (R00764, EC 2.7.1.90). Catalysed by ATP-dependent phosphofructokinase / diphosphate-dependent phosphofructokinase: MVF96_16150.
D-Fructose 1,6-bisphosphate => D-Fructose 6-phosphate. D-Fructose 1,6-bisphosphate + H2O <=> D-Fructose 6-phosphate + Orthophosphate (R00762, EC 3.1.3.11). Catalysed by fructose-1,6-bisphosphatase II: glpX (MVF96_08155).
alpha-D-Glucose 6-phosphate <=> beta-D-Fructose 6-phosphate (R02740, EC 5.3.1.9). Catalysed by glucose-6-phosphate isomerase: pgi.
D-Gluconic acid => 6-Phospho-D-gluconate. ATP + D-Gluconic acid <=> ADP + 6-Phospho-D-gluconate (R01737, EC 2.7.1.12). Catalysed by gluconokinase: MVF96_02450.
D-Ribose <=> D-Ribose 5-phosphate. ATP + D-Ribose <=> ADP + D-Ribose 5-phosphate (R01051, EC 2.7.1.15). Catalysed by ribokinase: MVF96_20895.
alpha-D-Ribose 1-phosphate <=> D-Ribose 5-phosphate (R01057, EC 5.4.2.2). Catalysed by phosphoglucomutase: pgm (MVF96_17090).
2-Deoxy-D-ribose 5-phosphate <=> D-Glyceraldehyde 3-phosphate. 2-Deoxy-D-ribose 5-phosphate <=> D-Glyceraldehyde 3-phosphate + Acetaldehyde (R01066, EC 4.1.2.4). Catalysed by deoxyribose-phosphate aldolase: deoC (MVF96_03715).
Deoxyribose <=> 2-Deoxy-D-ribose 5-phosphate. 2-Deoxy-D-ribose 5-phosphate + ADP <=> Deoxyribose + ATP (R02750, EC 2.7.1.15). Catalysed by ribokinase: MVF96_20895.

## Modules complete in this genome
PRPP biosynthesis, ribose-5P => PRPP (M00005)
